# Cell cycle organisation > organelle division > plastid division > peptidoglycan system > UDP-N-acetylmuramic acid pentapeptide formation

Organism: Setaria italica
Source: MapMan bin assignment (PLAZA 5.0)

Cell cycle organisation > organelle division > plastid division > peptidoglycan system > UDP-N-acetylmuramic acid pentapeptide formation > enzyme MurE (1):
- Seita.9G333200

Cell cycle organisation > organelle division > plastid division > peptidoglycan system > UDP-N-acetylmuramic acid pentapeptide formation > D-alanine:D-alanine ligase (DDL) (1):
Seita.2G441600

Identifier: 13.6.1.8.2
Parent bin: Cell cycle organisation > organelle division > plastid division > peptidoglycan system
Child terms with annotated genes: Cell cycle organisation > organelle division > plastid division > peptidoglycan system > UDP-N-acetylmuramic acid pentapeptide formation > enzyme MurE (1); Cell cycle organisation > organelle division > plastid division > peptidoglycan system > UDP-N-acetylmuramic acid pentapeptide formation > D-alanine:D-alanine ligase (DDL) (1)
